MapMan bin: Lipid metabolism > glycerolipid biosynthesis > phosphatidylcholine > phosphatidylcholine:diacylglycerol cholinephosphotransferase (PDCT)
Species: Coffea canephora
Database: MapMan bin assignment (PLAZA 5.0)
Identifier: 5.2.5.7
Parent bin: Lipid metabolism > glycerolipid biosynthesis > phosphatidylcholine

Genes assigned to this bin (1):
- Cc04_g04400
